Molybdopterin biosynthesis in Candidatus Brocadia pituitae

Genome GCA_017347445.1 (Planctomycetota); 11 of 12 orthologous groups present.

- ModA, ABC-type molybdate transport system, periplasmic component (COG0725): BPIT_26360 (BBO18344.1, 268 aa)
- ModB, ABC-type molybdate transport system, permease component (COG4149): BPIT_20550 (BBO17763.1, 274 aa), BPIT_26340 (BBO18342.1, 223 aa)
- ModC, ABC-type molybdate transport system, ATPase component (COG4148): BPIT_26400 (BBO18348.1, 135 aa)
- MoaA, GTP 3',8-cyclase MoaA (COG2896; EC 4.1.99.22): BPIT_06170 (BBO16325.1, 323 aa)
- MoaC, Molybdenum cofactor biosynthesis enzyme MoaC (COG0315; EC 4.6.1.17): BPIT_02660 (BBO15974.1, 160 aa)
- MoaD, Molybdopterin synthase sulfur carrier subunit MoaD (COG1977; EC 2.8.1.12): BPIT_08010 (BBO16509.1, 93 aa)
- MobA, Molybdopterin-guanine dinucleotide biosynthesis protein A (COG0746; EC 2.7.7.77): BPIT_24930 (BBO18201.1, 190 aa)
- MobB, Molybdopterin-guanine dinucleotide biosynthesis adapter protein (COG1763): BPIT_03550 (BBO16063.1, 212 aa), BPIT_06220 (BBO16330.1, 175 aa), BPIT_31820 (BBO18890.1, 166 aa)
- ThiF, Molybdopterin biosynthesis adenylyltransferase (COG0476; EC 2.7.7.80): BPIT_14050 (BBO17113.1, 269 aa), BPIT_21420 (BBO17850.1, 341 aa)
- MoeA, Molybdopterin Mo-transferase (COG0303; EC 2.10.1.1): BPIT_00270 (BBO15735.1, 399 aa)
- MoaB, Molybdopterin adenylyltransferase MoaB/MogA (COG0521; EC 2.7.7.75): BPIT_15690 (BBO17277.1, 166 aa)
Not found in this genome: MoaE (COG0314)
